A KEGG organism pathway
Organism: Helicobacter cinaedi PAGU611 (Prokaryotes > Bacteria > Campylobacterota > Helicobacter)
Genes are placed on KEGG's reference pathway by orthology. The organism may not use every step.

## Reaction sequence 1
1. Acetyl-[acyl-carrier protein] + Malonyl-[acyl-carrier protein] => Acetoacetyl-[acp]. Acetyl-[acyl-carrier protein] + Malonyl-[acyl-carrier protein] <=> Acetoacetyl-[acp] + CO2 + Acyl-carrier protein (R04355, EC 2.3.1.179). Catalysed by 3-oxoacyl-[acyl-carrier-protein] synthase II: fabF (HCN_0433).
2. Acetoacetyl-[acp] <=> (3R)-3-Hydroxybutanoyl-[acyl-carrier protein]. (3R)-3-Hydroxybutanoyl-[acyl-carrier protein] + NADP+ <=> Acetoacetyl-[acp] + NADPH + H+ (R04533, EC 1.1.1.100). Catalysed by 3-oxoacyl-[acyl-carrier protein] reductase: fabG (HCN_0435), HCN_0758, HCN_0959, HCN_0016, HCN_1136, HCN_1153, HCN_0768.
3. (3R)-3-Hydroxybutanoyl-[acyl-carrier protein] <=> But-2-enoyl-[acyl-carrier protein]. (3R)-3-Hydroxybutanoyl-[acyl-carrier protein] <=> But-2-enoyl-[acyl-carrier protein] + H2O (R04428, EC 4.2.1.59). Catalysed by 3-hydroxyacyl-[acyl-carrier-protein] dehydratase: HCN_0012, HCN_0013, fabZ (HCN_2059).
4. But-2-enoyl-[acyl-carrier protein] <=> Butyryl-[acp]. Butyryl-[acp] + NAD+ <=> But-2-enoyl-[acyl-carrier protein] + NADH + H+ (R04429, EC 1.3.1.9). Catalysed by enoyl-[acyl-carrier protein] reductase I: HCN_1899. Alternatively: Butyryl-[acp] + NADP+ <=> But-2-enoyl-[acyl-carrier protein] + NADPH + H+ (R04430, EC 1.3.1.10). Catalysed by enoyl-[acyl-carrier protein] reductase I: HCN_1899.
5. Butyryl-[acp] + Malonyl-[acyl-carrier protein] => 3-Oxohexanoyl-[acp]. Butyryl-[acp] + Malonyl-[acyl-carrier protein] <=> 3-Oxohexanoyl-[acp] + CO2 + Acyl-carrier protein (R04952, EC 2.3.1.179). Catalysed by 3-oxoacyl-[acyl-carrier-protein] synthase II: fabF.
6. 3-Oxohexanoyl-[acp] <=> (3R)-3-Hydroxyhexanoyl-[acyl-carrier protein]. (3R)-3-Hydroxyhexanoyl-[acyl-carrier protein] + NADP+ <=> 3-Oxohexanoyl-[acp] + NADPH + H+ (R04953, EC 1.1.1.100). Catalysed by 3-oxoacyl-[acyl-carrier protein] reductase: fabG, HCN_0758, HCN_0959, HCN_0016, HCN_1136, HCN_1153, HCN_0768.
7. (3R)-3-Hydroxyhexanoyl-[acyl-carrier protein] <=> trans-Hex-2-enoyl-[acp]. (3R)-3-Hydroxyhexanoyl-[acyl-carrier protein] <=> trans-Hex-2-enoyl-[acp] + H2O (R04954, EC 4.2.1.59). Catalysed by 3-hydroxyacyl-[acyl-carrier-protein] dehydratase: HCN_0012, HCN_0013, fabZ.
8. trans-Hex-2-enoyl-[acp] <=> Hexanoyl-[acp]. Hexanoyl-[acp] + NAD+ <=> trans-Hex-2-enoyl-[acp] + NADH + H+ (R04955, EC 1.3.1.9). Catalysed by enoyl-[acyl-carrier protein] reductase I: HCN_1899. Alternatively: Hexanoyl-[acp] + NADP+ <=> trans-Hex-2-enoyl-[acp] + NADPH + H+ (R04956, EC 1.3.1.10). Catalysed by enoyl-[acyl-carrier protein] reductase I: HCN_1899.
9. Hexanoyl-[acp] + Malonyl-[acyl-carrier protein] => 3-Oxooctanoyl-[acp]. Hexanoyl-[acp] + Malonyl-[acyl-carrier protein] <=> 3-Oxooctanoyl-[acp] + CO2 + Acyl-carrier protein (R04957, EC 2.3.1.179). Catalysed by 3-oxoacyl-[acyl-carrier-protein] synthase II: fabF.
10. 3-Oxooctanoyl-[acp] <=> (3R)-3-Hydroxyoctanoyl-[acyl-carrier protein]. (3R)-3-Hydroxyoctanoyl-[acyl-carrier protein] + NADP+ <=> 3-Oxooctanoyl-[acp] + NADPH + H+ (R04536, EC 1.1.1.100). Catalysed by 3-oxoacyl-[acyl-carrier protein] reductase: fabG, HCN_0758, HCN_0959, HCN_0016, HCN_1136, HCN_1153, HCN_0768.
11. (3R)-3-Hydroxyoctanoyl-[acyl-carrier protein] <=> trans-Oct-2-enoyl-[acp]. (3R)-3-Hydroxyoctanoyl-[acyl-carrier protein] <=> trans-Oct-2-enoyl-[acp] + H2O (R04537, EC 4.2.1.59). Catalysed by 3-hydroxyacyl-[acyl-carrier-protein] dehydratase: HCN_0012, HCN_0013, fabZ.
12. trans-Oct-2-enoyl-[acp] <=> Octanoyl-[acp]. Octanoyl-[acp] + NAD+ <=> trans-Oct-2-enoyl-[acp] + NADH + H+ (R04958, EC 1.3.1.9). Catalysed by enoyl-[acyl-carrier protein] reductase I: HCN_1899. Alternatively: Octanoyl-[acp] + NADP+ <=> trans-Oct-2-enoyl-[acp] + NADPH + H+ (R04959, EC 1.3.1.10). Catalysed by enoyl-[acyl-carrier protein] reductase I: HCN_1899.
13. Octanoyl-[acp] + Malonyl-[acyl-carrier protein] => 3-Oxodecanoyl-[acp]. Octanoyl-[acp] + Malonyl-[acyl-carrier protein] <=> 3-Oxodecanoyl-[acp] + CO2 + Acyl-carrier protein (R04960, EC 2.3.1.179). Catalysed by 3-oxoacyl-[acyl-carrier-protein] synthase II: fabF.
14. 3-Oxodecanoyl-[acp] <=> (3R)-3-Hydroxydecanoyl-[acyl-carrier protein]. (3R)-3-Hydroxydecanoyl-[acyl-carrier protein] + NADP+ <=> 3-Oxodecanoyl-[acp] + NADPH (R04534, EC 1.1.1.100). Catalysed by 3-oxoacyl-[acyl-carrier protein] reductase: fabG, HCN_0758, HCN_0959, HCN_0016, HCN_1136, HCN_1153, HCN_0768.
15. (3R)-3-Hydroxydecanoyl-[acyl-carrier protein] <=> trans-Dec-2-enoyl-[acp]. (3R)-3-Hydroxydecanoyl-[acyl-carrier protein] <=> trans-Dec-2-enoyl-[acp] + H2O (R04535, EC 4.2.1.59). Catalysed by 3-hydroxyacyl-[acyl-carrier-protein] dehydratase: HCN_0012, HCN_0013, fabZ.
16. trans-Dec-2-enoyl-[acp] <=> Decanoyl-[acp]. Decanoyl-[acp] + NAD+ <=> trans-Dec-2-enoyl-[acp] + NADH + H+ (R04961, EC 1.3.1.9). Catalysed by enoyl-[acyl-carrier protein] reductase I: HCN_1899. Alternatively: Decanoyl-[acp] + NADP+ <=> trans-Dec-2-enoyl-[acp] + NADPH + H+ (R04962, EC 1.3.1.10). Catalysed by enoyl-[acyl-carrier protein] reductase I: HCN_1899.
17. Decanoyl-[acp] + Malonyl-[acyl-carrier protein] => 3-Oxododecanoyl-[acp]. Decanoyl-[acp] + Malonyl-[acyl-carrier protein] <=> 3-Oxododecanoyl-[acp] + CO2 + Acyl-carrier protein (R04963, EC 2.3.1.179). Catalysed by 3-oxoacyl-[acyl-carrier-protein] synthase II: fabF.
18. 3-Oxododecanoyl-[acp] <=> (3R)-3-Hydroxydodecanoyl-[acyl-carrier protein]. (3R)-3-Hydroxydodecanoyl-[acyl-carrier protein] + NADP+ <=> 3-Oxododecanoyl-[acp] + NADPH + H+ (R04964, EC 1.1.1.100). Catalysed by 3-oxoacyl-[acyl-carrier protein] reductase: fabG, HCN_0758, HCN_0959, HCN_0016, HCN_1136, HCN_1153, HCN_0768.
19. (3R)-3-Hydroxydodecanoyl-[acyl-carrier protein] <=> trans-Dodec-2-enoyl-[acp]. (3R)-3-Hydroxydodecanoyl-[acyl-carrier protein] <=> trans-Dodec-2-enoyl-[acp] + H2O (R04965, EC 4.2.1.59). Catalysed by 3-hydroxyacyl-[acyl-carrier-protein] dehydratase: HCN_0012, HCN_0013, fabZ.
20. trans-Dodec-2-enoyl-[acp] <=> Dodecanoyl-[acyl-carrier protein]. Dodecanoyl-[acyl-carrier protein] + NAD+ <=> trans-Dodec-2-enoyl-[acp] + NADH + H+ (R04724, EC 1.3.1.9). Catalysed by enoyl-[acyl-carrier protein] reductase I: HCN_1899. Alternatively: Dodecanoyl-[acyl-carrier protein] + NADP+ <=> trans-Dodec-2-enoyl-[acp] + NADPH + H+ (R04725, EC 1.3.1.10). Catalysed by enoyl-[acyl-carrier protein] reductase I: HCN_1899.
21. Dodecanoyl-[acyl-carrier protein] + Malonyl-[acyl-carrier protein] => 3-Oxotetradecanoyl-[acp]. Dodecanoyl-[acyl-carrier protein] + Malonyl-[acyl-carrier protein] <=> 3-Oxotetradecanoyl-[acp] + CO2 + Acyl-carrier protein (R04726, EC 2.3.1.179). Catalysed by 3-oxoacyl-[acyl-carrier-protein] synthase II: fabF.
22. 3-Oxotetradecanoyl-[acp] <=> (3R)-3-Hydroxytetradecanoyl-[acyl-carrier protein]. (3R)-3-Hydroxytetradecanoyl-[acyl-carrier protein] + NADP+ <=> 3-Oxotetradecanoyl-[acp] + NADPH + H+ (R04566, EC 1.1.1.100). Catalysed by 3-oxoacyl-[acyl-carrier protein] reductase: fabG, HCN_0758, HCN_0959, HCN_0016, HCN_1136, HCN_1153, HCN_0768.
23. (3R)-3-Hydroxytetradecanoyl-[acyl-carrier protein] <=> trans-Tetradec-2-enoyl-[acp]. (3R)-3-Hydroxytetradecanoyl-[acyl-carrier protein] <=> trans-Tetradec-2-enoyl-[acp] + H2O (R04568, EC 4.2.1.59). Catalysed by 3-hydroxyacyl-[acyl-carrier-protein] dehydratase: HCN_0012, HCN_0013, fabZ.
24. trans-Tetradec-2-enoyl-[acp] <=> Tetradecanoyl-[acp]. Tetradecanoyl-[acp] + NAD+ <=> trans-Tetradec-2-enoyl-[acp] + NADH + H+ (R04966, EC 1.3.1.9). Catalysed by enoyl-[acyl-carrier protein] reductase I: HCN_1899. Alternatively: Tetradecanoyl-[acp] + NADP+ <=> trans-Tetradec-2-enoyl-[acp] + NADPH + H+ (R04967, EC 1.3.1.10). Catalysed by enoyl-[acyl-carrier protein] reductase I: HCN_1899.
25. Tetradecanoyl-[acp] + Malonyl-[acyl-carrier protein] => 3-Oxohexadecanoyl-[acp]. Tetradecanoyl-[acp] + Malonyl-[acyl-carrier protein] <=> 3-Oxohexadecanoyl-[acp] + CO2 + Acyl-carrier protein (R04968, EC 2.3.1.179). Catalysed by 3-oxoacyl-[acyl-carrier-protein] synthase II: fabF.
26. 3-Oxohexadecanoyl-[acp] <=> (3R)-3-Hydroxypalmitoyl-[acyl-carrier protein]. (3R)-3-Hydroxypalmitoyl-[acyl-carrier protein] + NADP+ <=> 3-Oxohexadecanoyl-[acp] + NADPH + H+ (R04543, EC 1.1.1.100). Catalysed by 3-oxoacyl-[acyl-carrier protein] reductase: fabG, HCN_0758, HCN_0959, HCN_0016, HCN_1136, HCN_1153, HCN_0768.
27. (3R)-3-Hydroxypalmitoyl-[acyl-carrier protein] <=> trans-Hexadec-2-enoyl-[acp]. (3R)-3-Hydroxypalmitoyl-[acyl-carrier protein] <=> trans-Hexadec-2-enoyl-[acp] + H2O (R04544, EC 4.2.1.59). Catalysed by 3-hydroxyacyl-[acyl-carrier-protein] dehydratase: HCN_0012, HCN_0013, fabZ.
28. trans-Hexadec-2-enoyl-[acp] <=> Hexadecanoyl-[acp]. Hexadecanoyl-[acp] + NAD+ <=> trans-Hexadec-2-enoyl-[acp] + NADH + H+ (R04969, EC 1.3.1.9). Catalysed by enoyl-[acyl-carrier protein] reductase I: HCN_1899. Alternatively: Hexadecanoyl-[acp] + NADP+ <=> trans-Hexadec-2-enoyl-[acp] + NADPH + H+ (R04970, EC 1.3.1.10). Catalysed by enoyl-[acyl-carrier protein] reductase I: HCN_1899.

## Reaction sequence 2 (genes listed for only part of it)
1. Acetyl-CoA <=> Malonyl-CoA. ATP + Acetyl-CoA + HCO3- <=> ADP + Orthophosphate + Malonyl-CoA (R00742, EC 6.4.1.2). Catalysed by acetyl-CoA carboxylase, biotin carboxylase subunit: accC (HCN_1536); acetyl-CoA carboxylase carboxyl transferase subunit alpha: accA (HCN_0432); acetyl-CoA carboxylase carboxyl transferase subunit beta: accD (HCN_2000); acetyl-CoA carboxylase biotin carboxyl carrier protein: accB (HCN_1537).
2. Malonyl-CoA => Malonyl-[acyl-carrier protein]. Malonyl-CoA + Acyl-carrier protein <=> CoA + Malonyl-[acyl-carrier protein] (R01626, EC 2.3.1.39). Catalysed by [acyl-carrier-protein] S-malonyltransferase: fabD (HCN_1838).
3. From the substrate of step 1: Acetyl-CoA => Acetyl-[acyl-carrier protein]. Reaction R01624. No gene is listed for this step.
4. Acetyl-[acyl-carrier protein] + Malonyl-[acyl-carrier protein] => Acetoacetyl-[acp]. Reaction R04355 (fabF), as in step 1 of reaction sequence 1.
* Alternative to steps 3-4: Acetyl-CoA + Malonyl-[acyl-carrier protein] => Acetoacetyl-[acp]. Acetyl-CoA + Malonyl-[acyl-carrier protein] <=> Acetoacetyl-[acp] + CoA + CO2 (R10707, EC 2.3.1.180). Catalysed by 3-oxoacyl-[acyl-carrier-protein] synthase III: HCN_1141, fabH (HCN_1813).

## Further reactions
* Hexadecanoic acid => Palmitoyl-CoA. ATP + Hexadecanoic acid + CoA <=> AMP + Palmitoyl-CoA + Diphosphate (R01280, EC 6.2.1.3). Catalysed by long-chain-fatty-acid---CoA ligase: HCN_0020.
* Acyl-[acyl-carrier protein] + Malonyl-[acyl-carrier protein] => 3-Oxoacyl-[acyl-carrier protein]. Acyl-[acyl-carrier protein] + Malonyl-[acyl-carrier protein] <=> 3-Oxoacyl-[acyl-carrier protein] + CO2 + Acyl-carrier protein (R02768, EC 2.3.1.179). Catalysed by 3-oxoacyl-[acyl-carrier-protein] synthase II: fabF.
* 3-Oxoacyl-[acyl-carrier protein] <=> (3R)-3-Hydroxyacyl-[acyl-carrier protein]. (3R)-3-Hydroxyacyl-[acyl-carrier protein] + NADP+ <=> 3-Oxoacyl-[acyl-carrier protein] + NADPH + H+ (R02767, EC 1.1.1.100). Catalysed by 3-oxoacyl-[acyl-carrier protein] reductase: fabG, HCN_0758, HCN_0959, HCN_0016, HCN_1136, HCN_1153, HCN_0768.
* (3R)-3-Hydroxyacyl-[acyl-carrier protein] <=> trans-2,3-Dehydroacyl-[acyl-carrier protein]. (3R)-3-Hydroxyacyl-[acyl-carrier protein] <=> trans-2,3-Dehydroacyl-[acyl-carrier protein] + H2O (R10208, EC 4.2.1.59). Catalysed by 3-hydroxyacyl-[acyl-carrier-protein] dehydratase: HCN_0012, HCN_0013, fabZ.
* trans-2,3-Dehydroacyl-[acyl-carrier protein] <=> Acyl-[acyl-carrier protein]. Acyl-[acyl-carrier protein] + NAD+ <=> trans-2,3-Dehydroacyl-[acyl-carrier protein] + NADH + H+ (R01403, EC 1.3.1.9). Catalysed by enoyl-[acyl-carrier protein] reductase I: HCN_1899.
* trans-2,3-Dehydroacyl-[acyl-carrier protein] <=> Acyl-[acyl-carrier protein]. Acyl-[acyl-carrier protein] + NADP+ <=> trans-2,3-Dehydroacyl-[acyl-carrier protein] + NADPH + H+ (R01404, EC 1.3.1.10). Catalysed by enoyl-[acyl-carrier protein] reductase I: HCN_1899.
* Hexadecanoyl-[acp] + Malonyl-[acyl-carrier protein] => 3-Oxostearoyl-[acp]. Hexadecanoyl-[acp] + Malonyl-[acyl-carrier protein] <=> 3-Oxostearoyl-[acp] + Acyl-carrier protein + CO2 (R07762, EC 2.3.1.179). Catalysed by 3-oxoacyl-[acyl-carrier-protein] synthase II: fabF.
* 3-Oxostearoyl-[acp] <=> (3R)-3-Hydroxyoctadecanoyl-[acyl-carrier protein]. 3-Oxostearoyl-[acp] + NADPH + H+ <=> (3R)-3-Hydroxyoctadecanoyl-[acyl-carrier protein] + NADP+ (R07763, EC 1.1.1.100). Catalysed by 3-oxoacyl-[acyl-carrier protein] reductase: fabG, HCN_0758, HCN_0959, HCN_0016, HCN_1136, HCN_1153, HCN_0768.
* (3R)-3-Hydroxyoctadecanoyl-[acyl-carrier protein] <=> (2E)-Octadecenoyl-[acp]. (3R)-3-Hydroxyoctadecanoyl-[acyl-carrier protein] <=> (2E)-Octadecenoyl-[acp] + H2O (R07764, EC 2.3.1.-, 4.2.1.-). Catalysed by 3-hydroxyacyl-[acyl-carrier-protein] dehydratase: HCN_0012, HCN_0013, fabZ.
* (2E)-Octadecenoyl-[acp] <=> Octadecanoyl-[acyl-carrier protein]. (2E)-Octadecenoyl-[acp] + NADH + H+ <=> Octadecanoyl-[acyl-carrier protein] + NAD+ (R07765, EC 1.3.1.9). Catalysed by enoyl-[acyl-carrier protein] reductase I: HCN_1899.
* Long-chain fatty acid => Long-chain acyl-CoA. ATP + Long-chain fatty acid + CoA <=> AMP + Diphosphate + Long-chain acyl-CoA (R00390, EC 6.2.1.3). Catalysed by long-chain-fatty-acid---CoA ligase: HCN_0020.

## Other genes on the map
* HCN_0434: acyl carrier protein [K02078]
* HCN_0957: putative acyl carrier protein [K02078]
* HCN_1143: putative acyl carrier protein [K02078]

Name of this pathway: Fatty acid biosynthesis - Helicobacter cinaedi PAGU611
KEGG pathway hcp00061
Class: Metabolism > Lipid metabolism

## Modules complete in this genome
* beta-Oxidation, acyl-CoA synthesis (M00086)
* Fatty acid biosynthesis, initiation (M00082)
* Fatty acid biosynthesis, elongation (M00083)
